5-methoxycarbonylmethyl-2-thiouridine-tRNA biosynthesis in Rhodotorula toruloides NP11

Class: tRNA modification. Proteins placed by automatic annotation (unreviewed entries).

Member: tRNA carboxymethyluridine synthase (EC 2.3.1.311). Genes: RHTO_02812 (M7X4P5)
  uridine(34) in tRNA + acetyl-CoA + S-adenosyl-L-methionine + H2O = 5-(carboxymethyl)uridine(34) in tRNA + 5'-deoxyadenosine + L-methionine + CoA + 2 H(+) [RHEA:61020]
Other members. Genes: RHTO_07044 (M7X1J7), RHTO_06245 (M7X1S3), RHTO_00054 (M7X5L3), RHTO_01028 (M7XEN6), RHTO_08147 (M7XG28), NCS2 (RHTO_07406, M7XGR4), URM1 (RHTO_00541, M7Y0L0)
